Pathway: Biosynthesis of siderophore group nonribosomal peptides - Mycolicibacterium monacense
KEGG pathway mmon01053
Organism: Mycolicibacterium monacense (Prokaryotes > Bacteria > Actinomycetota > Mycolicibacterium)
The steps and any description are KEGG's general ones. This genome's genes are matched to them by orthology.
Class: Metabolism > Metabolism of terpenoids and polyketides

## Reactions
  Chorismate <=> Isochorismate (R01717, EC 5.4.4.2). Catalysed by isochorismate synthase: EWR22_07360.
  2,3-Dihydroxybenzoate => Enterochelin. 6 ATP + 3 2,3-Dihydroxybenzoate + 3 L-Serine <=> Enterochelin + 6 AMP + 6 Diphosphate (R07644, EC 6.3.2.14). Catalysed by enterobactin synthetase component D / holo-[acyl-carrier protein] synthase: EWR22_10630.

## Other genes on the map
  /: holo-[acyl-carrier protein] synthase [EC:6.3.2.14 2.7.8.7]
  EWR22_17955: 2,3-dihydroxybenzoate-AMP ligase [K04787; EC 6.3.2.-]
  EWR22_17950: non-ribosomal peptide synthetase [K04788]
  EWR22_17930: non-ribosomal peptide synthetase [K04789]
  EWR22_17940: polyketide synthase [K04790]
  EWR22_17935: SDR family NAD(P)-dependent oxidoreductase [K04791]
  EWR22_17925: non-ribosomal peptide synthetase [K04792]
  EWR22_17920: lysine 6-monooxygenase [K04793]
